XMP biosynthesis via de novo pathway in Croceicoccus ponticola

Class: Purine metabolism. Proteins placed by automatic annotation (unreviewed entries).

Sub-pathway: XMP from IMP
Step 1 of 1: IMP dehydrogenase (EC 1.1.1.205). Genes: guaB (EKN06_04630, A0A437H1S8)
  IMP + NAD(+) + H2O = XMP + NADH + H(+) [RHEA:11708]
